PpGpp biosynthesis in Actinokineospora terrae

Class: Purine metabolism. Proteins placed by automatic annotation (unreviewed entries).

Sub-pathway: ppGpp from GTP
Step 1 of 2: GTP diphosphokinase (EC 2.7.6.5). Genes: SAMN04487818_106224 (A0A1H9TEM3)
  GTP + ATP = guanosine 3'-diphosphate 5'-triphosphate + AMP [RHEA:22088]
